A KEGG organism pathway
Organism: Thiomicrospira aerophila (Prokaryotes > Bacteria > other Gammaproteobacteria > Thiomicrospira)
Genes are placed on KEGG's reference pathway by orthology. The organism may not use every step.

[Reactions]
D-Ornithine <=> 5-Amino-2-oxopentanoic acid. D-Ornithine + 2-Oxo acid <=> 5-Amino-2-oxopentanoic acid + D-Amino acid (R02459, EC 2.6.1.21). Catalysed by D-alanine transaminase: THIAE_02410.
D-Arginine <=> 5-Guanidino-2-oxopentanoate. D-Arginine + 2-Oxo acid <=> 5-Guanidino-2-oxopentanoate + D-Amino acid (R02924, EC 2.6.1.21). Catalysed by D-alanine transaminase: THIAE_02410.
L-Alanine <=> D-Alanine (R00401, EC 5.1.1.1). Catalysed by alanine racemase: THIAE_04945.
D-Alanine <=> Pyruvate. D-Alanine + 2-Oxoglutarate <=> Pyruvate + D-Glutamate (R01148, EC 2.6.1.21). Catalysed by D-alanine transaminase: THIAE_02410.
D-Alanine => D-Alanyl-D-alanine. ATP + 2 D-Alanine <=> ADP + Orthophosphate + D-Alanyl-D-alanine (R01150, EC 6.3.2.4). Catalysed by D-alanine-D-alanine ligase: ddl (THIAE_01185).
D-Alanine <=> Pyruvate. D-Amino acid + Pyruvate <=> 2-Oxo acid + D-Alanine (R01344, EC 2.6.1.21). Catalysed by D-alanine transaminase: THIAE_02410.
D-Glutamate => UDP-N-acetylmuramoyl-L-alanyl-D-glutamate. ATP + UDP-N-acetylmuramoyl-L-alanine + D-Glutamate <=> ADP + Orthophosphate + UDP-N-acetylmuramoyl-L-alanyl-D-glutamate (R02783, EC 6.3.2.9). Catalysed by UDP-N-acetylmuramoylalanine--D-glutamate ligase: THIAE_08520.
D-Phenylalanine <=> Phenylpyruvate. D-Phenylalanine + 2-Oxoglutarate <=> Phenylpyruvate + D-Glutamate (R01582, EC 2.6.1.21). Catalysed by D-alanine transaminase: THIAE_02410.
LL-2,6-Diaminoheptanedioate <=> meso-2,6-Diaminoheptanedioate (R02735, EC 5.1.1.7). Catalysed by diaminopimelate epimerase: dapF (THIAE_02025).
meso-2,6-Diaminoheptanedioate => L-Lysine. meso-2,6-Diaminoheptanedioate <=> L-Lysine + CO2 (R00451, EC 4.1.1.20). Catalysed by diaminopimelate decarboxylase: THIAE_00925.
D-Lysine => 6-Amino-2-oxohexanoate. D-Lysine + 2-Oxo acid <=> 6-Amino-2-oxohexanoate + D-Amino acid (R02851, EC 2.6.1.21). Catalysed by D-alanine transaminase: THIAE_02410.

[Compounds on the reference map, across all species]
Pyruvate; L-Glutamate; 2-Oxoglutarate; Oxaloacetate; Glycine; L-Alanine; L-Lysine; L-Aspartate; L-Arginine; L-Glutamine; L-Serine; L-Methionine; L-Ornithine; L-Phenylalanine; Acetaldehyde; L-Cysteine; D-Alanine; Putrescine; L-Histidine; L-Proline; Phenylpyruvate; L-Threonine; D-Glutamate; D-Aspartate; 5-Aminopentanoate; 2,5-Dioxopentanoate; D-Ornithine; N-Acetyl-L-glutamate; LL-2,6-Diaminoheptanedioate; meso-2,6-Diaminoheptanedioate; UDP-N-acetylmuramoyl-L-alanyl-D-glutamate; D-Lysine; D-Serine; D-Proline; D-Arginine; D-Cysteine; D-Glutamine; D-Threonine; D-Methionine; D-Alanyl-D-alanine; 5-Amino-2-oxopentanoic acid; Hydroxyproline; 4-Methylthio-2-oxobutanoic acid; Bacitracin; Cadaverine; D-Lombricine; 5-Oxo-D-proline; D-Phenylalanine; N-Phospho-D-lombricine; 6-Amino-2-oxohexanoate; 2-Amino-4-oxopentanoic acid; cis-4-Hydroxy-D-proline; 1-Pyrroline-2-carboxylate; 5-Guanidino-2-oxopentanoate; 5-D-Glutamyl-D-glutamyl-peptide; (2R,4S)-2,4-Diaminopentanoate; O-D-Alanyl-poly(ribitol phosphate); 1-Pyrroline-4-hydroxy-2-carboxylate; D-Alanyl-alanyl-poly(glycerolphosphate); (2R,5S)-2,5-Diaminohexanoate; N-Acetyl-D-phenylalanine; 2-Amino-5-oxohexanoate; Linatine; 2-Oxo-4-hydroxy-5-aminovalerate; Pyrrole-2-carboxylate; D-Histidine; Staphylopine; (2S)-2-Amino-4-{[(1R)-1-carboxy-2-(1H-imidazol-4-yl)ethyl]amino}butanoate; N-Acetyl-D-glutamate

The pathway described above: D-Amino acid metabolism - Thiomicrospira aerophila
KEGG pathway tao00470
Class: Metabolism > Metabolism of other amino acids

[Related pathways]
Glycolysis / Gluconeogenesis; Citrate cycle (TCA cycle); Alanine, aspartate and glutamate metabolism; Glycine, serine and threonine metabolism; Cysteine and methionine metabolism; Lysine biosynthesis; Lysine degradation; Arginine and proline metabolism; Histidine metabolism; Phenylalanine metabolism; Peptidoglycan biosynthesis; Pyruvate metabolism
